Biotin metabolism - Gracilibacillus salinarum
KEGG pathway gsm00780
Organism: Gracilibacillus salinarum (Prokaryotes > Bacteria > Bacilli > Gracilibacillus)
The steps and any description are KEGG's general ones. This genome's genes are matched to them by orthology.
Class: Metabolism > Metabolism of cofactors and vitamins

Pimeloyl-ACP biosynthesis, BioC-BioH pathway, malonyl-ACP => pimeloyl-ACP (module M00572, partly present)
Step 1: Malonyl-[acyl-carrier protein] => Malonyl-[acp] methyl ester. Reaction R09543. No gene is listed for this step.
Step 2: Malonyl-[acp] methyl ester => 3-Ketoglutaryl-[acp] methyl ester. Malonyl-[acp] methyl ester + Malonyl-[acyl-carrier protein] <=> 3-Ketoglutaryl-[acp] methyl ester + CO2 + Acyl-carrier protein (R10115, EC 2.3.1.179). Catalysed by 3-oxoacyl-[acyl-carrier-protein] synthase II: fabF (MUN87_06455).
Step 3: 3-Ketoglutaryl-[acp] methyl ester => 3-Hydroxyglutaryl-[acp] methyl ester. 3-Ketoglutaryl-[acp] methyl ester + NADPH + H+ <=> 3-Hydroxyglutaryl-[acp] methyl ester + NADP+ (R10116, EC 1.1.1.100). Catalysed by 3-oxoacyl-[acyl-carrier protein] reductase: MUN87_05195, MUN87_19005, MUN87_21325, fabG (MUN87_01125), MUN87_01640.
Step 4: 3-Hydroxyglutaryl-[acp] methyl ester => Enoylglutaryl-[acp] methyl ester. 3-Hydroxyglutaryl-[acp] methyl ester <=> Enoylglutaryl-[acp] methyl ester + H2O (R10117, EC 4.2.1.59). Catalysed by 3-hydroxyacyl-[acyl-carrier-protein] dehydratase: fabZ (MUN87_09335).
Step 5: Enoylglutaryl-[acp] methyl ester => Glutaryl-[acp] methyl ester. Reaction R10118. No gene is listed for this step.
Step 6: Glutaryl-[acp] methyl ester => 3-Ketopimeloyl-[acp] methyl ester. Glutaryl-[acp] methyl ester + Malonyl-[acyl-carrier protein] <=> 3-Ketopimeloyl-[acp] methyl ester + CO2 + Acyl-carrier protein (R10119, EC 2.3.1.179). Catalysed by 3-oxoacyl-[acyl-carrier-protein] synthase II: fabF.
Step 7: 3-Ketopimeloyl-[acp] methyl ester => 3-Hydroxypimeloyl-[acp] methyl ester. 3-Ketopimeloyl-[acp] methyl ester + NADPH + H+ <=> 3-Hydroxypimeloyl-[acp] methyl ester + NADP+ (R10120, EC 1.1.1.100). Catalysed by 3-oxoacyl-[acyl-carrier protein] reductase: MUN87_05195, MUN87_19005, MUN87_21325, fabG, MUN87_01640.
Step 8: 3-Hydroxypimeloyl-[acp] methyl ester => Enoylpimeloyl-[acp] methyl ester. 3-Hydroxypimeloyl-[acp] methyl ester <=> Enoylpimeloyl-[acp] methyl ester + H2O (R10121, EC 4.2.1.59). Catalysed by 3-hydroxyacyl-[acyl-carrier-protein] dehydratase: fabZ.
Step 9: Enoylpimeloyl-[acp] methyl ester => Pimeloyl-[acyl-carrier protein] methyl ester. Reaction R10122. No gene is listed for this step.
Step 10: Pimeloyl-[acyl-carrier protein] methyl ester => Pimeloyl-[acyl-carrier protein]. Reaction R09725. No gene is listed for this step.

Further reactions
- Dethiobiotin => Biotin. Dethiobiotin + Sulfur donor + 2 S-Adenosyl-L-methionine + 2 e- + 2 H+ <=> Biotin + 2 L-Methionine + 2 5'-Deoxyadenosine (R01078, EC 2.8.1.6). Catalysed by biotin synthase: bioB (MUN87_12730).
- Biotin => Biotinyl-5'-AMP. ATP + Biotin <=> Diphosphate + Biotinyl-5'-AMP (R01074, EC 6.3.4.15). Catalysed by BirA family transcriptional regulator, biotin operon repressor / biotin---[acetyl-CoA-carboxylase] ligase: MUN87_02830.
- Biotinyl-5'-AMP => Holo-[carboxylase]. Biotinyl-5'-AMP + Apo-[carboxylase] <=> AMP + Holo-[carboxylase] (R05145, EC 6.3.4.15). Catalysed by BirA family transcriptional regulator, biotin operon repressor / biotin---[acetyl-CoA-carboxylase] ligase: MUN87_02830.
